Organism: Davidia involucrata
Source: MapMan bin assignment (PLAZA 5.0)

Genes assigned to this bin (1):
- Dinv42703

MapMan bin: Multi-process regulation > Programmed Cell Death (PCD) system > CPR5-CKI signalling pathway > regulatory nucleoporin (CPR5)
Identifier: 27.2.9.1
Parent bin: Multi-process regulation > Programmed Cell Death (PCD) system > CPR5-CKI signalling pathway
